CoA synthesis in Intestinimonas butyriciproducens ERR1022450
Subsystem of AGORA2 Intestinimonas butyriciproducens ERR1022450, a genome-scale metabolic model of Intestinimonas butyriciproducens ERR1022450, version 2.01. It holds 8 reactions and 8 genes.
Reactions are grouped by the subsystem they have in other AGORA2 strains.

reaction | equation | compartment | EC | gene rule | PMID
ACPS1: acyl-carrier protein synthase | apoprotein + CoA -> acyl carrier protein + H+ + adenosine 3,5-bismonophosphate(4-) | cytoplasm | 2.7.8.7 | - | -
DPRr: 2 dehydropantoate 2 reductase | 2-Dehydropantoate + H+ + NADPH <-> NADP+ + (R)-Pantoate | cytoplasm | 1.1.1.169 | ERR1022450.contigs.RAST.CDS.1707 or ERR1022450.contigs.RAST.CDS.212 or ERR1022450.contigs.RAST.CDS.1578 | -
PNTK: Pantothenate Kinase | ATP + (R)-Pantothenate -> D-4-Phosphopantothenate + ADP + H+ | cytoplasm | 2.7.1.33 | ERR1022450.contigs.RAST.CDS.3512 or ERR1022450.contigs.RAST.CDS.3172 or ERR1022450.contigs.RAST.CDS.3790 | -
PPNCL3: Phosphopantothenate-Cysteine Ligase | D-4-Phosphopantothenate + ATP + L-cysteine -> N-((R)-4-Phosphopantothenoyl)-L-cysteine + AMP + H+ + Diphosphate | cytoplasm | 6.3.2.-, 6.3.2.5 | ERR1022450.contigs.RAST.CDS.3169 | -
PPCDC: Phosphopantothenoylcysteine Decarboxylase | N-((R)-4-Phosphopantothenoyl)-L-cysteine + H+ -> CO2 + Pantetheine 4-phosphate | cytoplasm | 4.1.1.36 | ERR1022450.contigs.RAST.CDS.3169 and ERR1022450.contigs.RAST.CDS.3169 | -
PTPAT: Phosphopantetheine Adenylyltransferase (Ec 2.7.7.3) | ATP + H+ + Pantetheine 4-phosphate -> Dephospho-CoA + Diphosphate | cytoplasm | - | ERR1022450.contigs.RAST.CDS.3018 | -
DPCOAK: Dephospho Coenzyme A Kinase | ATP + Dephospho-CoA -> ADP + CoA + H+ | cytoplasm | 2.7.1.24 | - | -
r0671: (R)-4-Phosphopantothenate:L-Cysteine Ligase Ec:6.3.2.5 | D-4-Phosphopantothenate + CTP + L-cysteine -> N-((R)-4-Phosphopantothenoyl)-L-cysteine + CMP + H+ + Diphosphate | cytoplasm | 6.3.2.5 | ERR1022450.contigs.RAST.CDS.3169 | -

Genes: ERR1022450.contigs.RAST.CDS.1707, ERR1022450.contigs.RAST.CDS.212, ERR1022450.contigs.RAST.CDS.1578, ERR1022450.contigs.RAST.CDS.3512, ERR1022450.contigs.RAST.CDS.3172, ERR1022450.contigs.RAST.CDS.3790, ERR1022450.contigs.RAST.CDS.3169, ERR1022450.contigs.RAST.CDS.3018